One subsystem of EMBL GEMs Curvibacter delicatus NBRC 14919, a genome-scale metabolic model of Curvibacter delicatus NBRC 14919: 11 reactions and 11 genes.
The model file names no subsystems; reactions are grouped by the subsystem or pathway that their identifiers have in BiGG, VMH, KEGG or MetaCyc, so a group may be only a fragment of its pathway.

reaction | equation | compartment | EC | gene rule | PMID
Alanine racemase | L-Alanine <=> D-Alanine | cytosol | 5.1.1.1 | WP_066709127.1 | -
D-Amino acid dehydrogenase | D-Alanine + Flavin adenine dinucleotide oxidized + H2O => Flavin adenine dinucleotide reduced + Ammonium + Pyruvate | cytosol | 1.4.99.1 | WP_066705989.1 | -
L-alanine transaminase | 2-Oxoglutarate + L-Alanine <=> L-Glutamate + Pyruvate | cytosol | 2.6.1.2 | WP_066706587.1 or WP_066707306.1 or WP_066709221.1 | -
Aspartate transaminase | 2-Oxoglutarate + L-Aspartate <=> L-Glutamate + Oxaloacetate | cytosol | 2.6.1.1 | WP_066706587.1 or WP_066707306.1 or WP_066709221.1 or WP_066710357.1 | -
E L-alanine-alpha-keto acid aminotransferase | L-Alanine + Oxaloacetate <=> L-Aspartate + Pyruvate | cytosol | 2.6.1.12 | WP_066705334.1 | -
Asparagine synthase (glutamine-hydrolysing) | L-Aspartate + ATP + L-Glutamine + H2O => AMP + L-Asparagine + L-Glutamate + H+ + Diphosphate | cytosol | 6.3.5.4 | WP_066710487.1 | -
L-asparaginase | L-Asparagine + H2O => L-Aspartate + Ammonium | cytosol | 3.5.1.38 | WP_084382867.1 | -
Asparagine synthetase | L-Aspartate + ATP + Ammonium => AMP + L-Asparagine + H+ + Diphosphate | cytosol | 6.3.1.1 | WP_084382867.1 | -
L-aspartate oxidase | L-Aspartate + H2O + O2 => Hydrogen peroxide + Ammonium + Oxaloacetate | cytosol | 1.4.3.2 | WP_066702364.1 | -
Aspartate semialdehyde dehydrogenase  irreversible | 4-Phospho-L-aspartate + H+ + Nicotinamide adenine dinucleotide phosphate - reduced => L-Aspartate 4-semialdehyde + Nicotinamide adenine dinucleotide phosphate + Phosphate | cytosol | 1.2.1.11 | WP_066705557.1 | -
L-asparaginase | L-Asparagine + H2O => L-Aspartate + Ammonium | periplasm | 3.5.1.38 | WP_084382867.1 | -

Genes: WP_066709127.1, WP_066706587.1, WP_066707306.1, WP_066709221.1, WP_066705557.1, WP_084382867.1, WP_066710487.1, WP_066702364.1, WP_066710357.1, WP_066705334.1, WP_066705989.1

Subsystem: Alanine and Aspartate Metabolism